GDP-alpha-D-mannose biosynthesis in Gordonia sputi NBRC 100414

Class: Nucleotide-sugar biosynthesis. Proteins placed by automatic annotation (unreviewed entries).

Other members. Genes: GOSPT_046_00390 (H5TYL5)
